Prephenate biosynthesis in Natranaerobius trueperi

Class: Metabolic intermediate biosynthesis. Proteins placed by automatic annotation (unreviewed entries).

Sub-pathway: prephenate from chorismate
Step 1 of 1: chorismate mutase (EC 5.4.99.5). Genes: aroH (CDO51_11195, A0A226BXS7)
  chorismate = prephenate [RHEA:13897]
